One subsystem of EMBL GEMs Dehalogenimonas lykanthroporepellens BL DC 9, a genome-scale metabolic model of Dehalogenimonas lykanthroporepellens BL DC 9: 11 reactions and 10 genes.
The model file names no subsystems; reactions are grouped by the subsystem or pathway that their identifiers have in BiGG, VMH, KEGG or MetaCyc, so a group may be only a fragment of its pathway.

1. Alanyl aminopeptidase (cys-gly), EC 3.4.13.18
   Cys-Gly + H2O → L-Cysteine + Glycine  (cytosol)
   Genes: WP_013218246.1

2. Cysteine synthase  Thiosulfate, EC 2.5.1.47, 2.5.1.49, 4.2.99.8
   O-Acetyl-L-serine + Reduced thioredoxin + Thiosulfate ⇌ Acetate + L-Cysteine + H+ + Sulfite + Oxidized thioredoxin  (cytosol)
   Genes: WP_013218998.1

3. Cysteine transaminase, EC 2.6.1.3
   2-Oxoglutarate + L-Cysteine ⇌ L-Glutamate + Mercaptopyruvate  (cytosol)
   Genes: WP_013218149.1

4. Sulfate adenyltransferase, EC 2.7.7.4
   ATP + GTP + H2O + Sulfate → Adenosine 5'-phosphosulfate + GDP + Phosphate + Diphosphate  (cytosol)
   Genes: WP_013217811.1

5. Adenylyl-sulfate kinase, EC 2.7.1.25
   Adenosine 5'-phosphosulfate + ATP → ADP + H+ + 3'-Phosphoadenylyl sulfate  (cytosol)

6. Phosphoadenylyl-sulfate reductase (thioredoxin), EC 1.8.4.8
   3'-Phosphoadenylyl sulfate + Reduced thioredoxin → 2 H+ + Adenosine 3',5'-bisphosphate + Sulfite + Oxidized thioredoxin  (cytosol)
   Genes: WP_083774111.1

7. 3',5'-bisphosphate nucleotidase, EC 3.1.3.7
   H2O + Adenosine 3',5'-bisphosphate → AMP + Phosphate  (cytosol)
   Genes: WP_013218073.1

8. S-sulfo-L-cysteine sulfite lyase
   2 Reduced glutathione + S-Sulfo-L-cysteine → L-Cysteine + Oxidized glutathione + H+ + Sulfite  (cytosol)

9. Serine O-acetyltransferase, EC 2.3.1.30
   Acetyl-CoA + L-Serine ⇌ O-Acetyl-L-serine + Coenzyme A  (cytosol)
   Genes: WP_013217620.1

10. Cysteine synthase, EC 2.5.1.65
   O-Acetyl-L-serine + Hydrogen sulfide → Acetate + L-Cysteine + H+  (cytosol)
   Genes: WP_013217721.1 or WP_013217855.1 or WP_013217858.1 or WP_013218998.1

11. Cysteine synthase, EC 2.5.1.47, 2.5.1.65
   O-Acetyl-L-serine + Hydrogen sulfide → Acetate + L-Cysteine  (cytosol)
   Genes: WP_013218998.1

Subsystem: Cysteine Metabolism